Ether lipid biosynthesis in Nipponia nippon

Class: Glycerolipid metabolism. Proteins placed by automatic annotation (unreviewed entries).

Member: alkylglycerone-phosphate synthase (EC 2.5.1.26). Genes: Y956_07611 (A0A091UY04)
  a long chain fatty alcohol + a 1-acylglycerone 3-phosphate = a 1-O-alkylglycerone 3-phosphate + a long-chain fatty acid + H(+) [RHEA:36171]
  1-hexadecanoylglycerone 3-phosphate + hexadecan-1-ol = 1-O-hexadecylglycerone 3-phosphate + hexadecanoate + H(+) [RHEA:40659]
  1-hexadecanoylglycerone 3-phosphate + a long-chain fatty acid = a 1-acylglycerone 3-phosphate + hexadecanoate [RHEA:40727]
